A KEGG organism pathway
Organism: Parabacteroides merdae (Prokaryotes > Bacteria > Bacteroidota > Parabacteroides)
The steps and any description are KEGG's general ones. This genome's genes are matched to them by orthology.

Reactions:
L-Aspartate => L-Asparagine. ATP + L-Aspartate + Ammonia <=> AMP + Diphosphate + L-Asparagine (R00483, EC 6.3.1.1). Catalysed by aspartate--ammonia ligase: asnA (INE87_01996).
L-Asparagine => L-Aspartate. L-Asparagine + H2O <=> L-Aspartate + Ammonia (R00485, EC 3.5.1.1). Catalysed by L-asparaginase: ansA_1 (INE87_01043), ansA_2 (INE87_01226).
Dhurrin => (S)-4-Hydroxymandelonitrile. Dhurrin + H2O <=> (S)-4-Hydroxymandelonitrile + beta-D-Glucose (R10035, EC 3.2.1.21). Catalysed by beta-glucosidase: xyl3A (INE87_01381), INE87_03053.
Glycine <=> L-Serine. 5,10-Methylenetetrahydrofolate + Glycine + H2O <=> Tetrahydrofolate + L-Serine (R00945, EC 2.1.2.1). Catalysed by glycine hydroxymethyltransferase: glyA (INE87_00614).
Prunasin => Mandelonitrile. Prunasin + H2O <=> Mandelonitrile + D-Glucose (R02558, EC 3.2.1.21). Catalysed by beta-glucosidase: xyl3A, INE87_03053.
Amygdalin => Prunasin. Prunasin + D-Glucose <=> Amygdalin + H2O (R02985, EC 3.2.1.21). Catalysed by beta-glucosidase: xyl3A, INE87_03053.
Lotaustralin => (2R)-2-Hydroxy-2-methylbutanenitrile. Lotaustralin + H2O <=> (2R)-2-Hydroxy-2-methylbutanenitrile + beta-D-Glucose (R10039, EC 3.2.1.21). Catalysed by beta-glucosidase: xyl3A, INE87_03053.
Linamarin => Acetone cyanohydrin. Linamarin + H2O <=> Acetone cyanohydrin + beta-D-Glucose (R10040, EC 3.2.1.21). Catalysed by beta-glucosidase: xyl3A, INE87_03053.

Name of this pathway: Cyanoamino acid metabolism - Parabacteroides merdae
KEGG pathway pmer00460
Class: Metabolism > Metabolism of other amino acids
